# Prupe.5G217700 targets

Organism: Prunus persica
Source: PlantRegMap
Method: promoter motif matches that lie in conserved elements or pass the FunTFBS conservation filter

Targets with a functional binding site (FunTFBS) (18):
Prupe.3G033500, Prupe.1G339300, Prupe.7G139500, Prupe.1G472600, Prupe.3G174800, Prupe.2G018000, Prupe.7G214900, Prupe.3G295800, Prupe.7G248500, Prupe.7G096200, Prupe.4G090400, Prupe.7G012200, Prupe.4G201600, Prupe.4G269400, Prupe.1G406000, Prupe.1G026300, Prupe.6G082400, Prupe.6G299500

Targets with a motif in a conserved element (64):
Prupe.1G011500, Prupe.1G013900, Prupe.1G014000, Prupe.1G101800, Prupe.1G288400, Prupe.1G308000, Prupe.1G447800, Prupe.2G158200, Prupe.2G175800, Prupe.2G185700, Prupe.2G235800, Prupe.3G003900, Prupe.3G042700, Prupe.3G106900, Prupe.3G113100, Prupe.3G122400, Prupe.3G136200, Prupe.3G137800, Prupe.3G143100, Prupe.3G146300, Prupe.3G157000, Prupe.3G158700, Prupe.3G219100, Prupe.3G228800, Prupe.3G274900,
Prupe.3G306900, Prupe.4G007000, Prupe.4G010100, Prupe.4G067300, Prupe.4G068200, Prupe.4G088200, Prupe.4G105600, Prupe.4G125700, Prupe.4G128300, Prupe.4G170200, Prupe.4G185400, Prupe.4G185700, Prupe.4G187500, Prupe.4G271200, Prupe.5G180200, Prupe.5G192300, Prupe.5G200200, Prupe.5G215800, Prupe.5G217900, Prupe.6G009300, Prupe.6G034700, Prupe.6G108500, Prupe.6G112600, Prupe.6G118900, Prupe.6G267200,
Prupe.6G274500, Prupe.6G338600, Prupe.6G350200, Prupe.6G354700, Prupe.6G361000, Prupe.7G026200, Prupe.7G038500, Prupe.7G093200, Prupe.7G202600, Prupe.8G020500, Prupe.8G112900, Prupe.8G212500, Prupe.8G253300, Prupe.8G261600
